L-isoleucine biosynthesis in Neptunomonas antarctica

Class: Amino-acid biosynthesis. Proteins placed by automatic annotation (unreviewed entries).

Sub-pathway: 2-oxobutanoate from L-threonine
Step 1 of 1: threonine ammonia-lyase (EC 4.3.1.19). Genes: ilvA (SAMN05421760_106162, A0A1N7MLK7)
  L-threonine = 2-oxobutanoate + NH4(+) [RHEA:22108]

Sub-pathway: L-isoleucine from 2-oxobutanoate
Step 1 of 4: acetolactate synthase (EC 2.2.1.6). Genes: SAMN05421760_1066 (A0A1N7MF39), SAMN05421760_1065 (A0A1N7MF99)
  2 pyruvate + H(+) = (2S)-2-acetolactate + CO2 [RHEA:25249]
Step 2 of 4: ketol-acid reductoisomerase (NADP(+)) (EC 1.1.1.86); ketol-acid reductoisomerase [NAD(P)(+)] (EC 1.1.1.383). Genes: SAMN05421760_10814 (A0A1N7N424)
  (2R)-2,3-dihydroxy-3-methylbutanoate + NADP(+) = (2S)-2-acetolactate + NADPH + H(+) [RHEA:22068]
Step 3 of 4: dihydroxy-acid dehydratase (EC 4.2.1.9). Genes: ilvD (SAMN05421760_101419, A0A1N7J0N9)
  (2R)-2,3-dihydroxy-3-methylbutanoate = 3-methyl-2-oxobutanoate + H2O [RHEA:24809]
  (2R,3R)-2,3-dihydroxy-3-methylpentanoate = (S)-3-methyl-2-oxopentanoate + H2O [RHEA:27694]
Step 3 of 4: dihydroxy-acid dehydratase (EC 4.2.1.9). Genes: ilvD (SAMN05421760_104275, A0A1N7LRN5)
  (2R,3R)-2,3-dihydroxy-3-methylpentanoate = (S)-3-methyl-2-oxopentanoate + H2O [RHEA:27694]
  (2R)-2,3-dihydroxy-3-methylbutanoate = 3-methyl-2-oxobutanoate + H2O [RHEA:24809]
Step 4 of 4: branched-chain-amino-acid transaminase (EC 2.6.1.42). Genes: SAMN05421760_101429 (A0A1N7J0T6)
  L-valine + 2-oxoglutarate = 3-methyl-2-oxobutanoate + L-glutamate [RHEA:24813]
  L-isoleucine + 2-oxoglutarate = (S)-3-methyl-2-oxopentanoate + L-glutamate [RHEA:24801]
  L-leucine + 2-oxoglutarate = 4-methyl-2-oxopentanoate + L-glutamate [RHEA:18321]
